Malonyl-CoA biosynthesis in Nibribacter ruber

Class: Lipid metabolism. Proteins placed by automatic annotation (unreviewed entries).

Sub-pathway: malonyl-CoA from acetyl-CoA
Step 1 of 1: biotin carboxylase (EC 6.3.4.14). Genes: accC (GU926_00765, A0A6P1NWP0)
  N(6)-biotinyl-L-lysyl-[protein] + hydrogencarbonate + ATP = N(6)-carboxybiotinyl-L-lysyl-[protein] + ADP + phosphate + H(+) [RHEA:13501]
Step 1 of 1: acetyl-CoA carboxytransferase (EC 2.1.3.15). Genes: accA (GU926_03070, A0A6P1NS29), accD (GU926_08010, A0A6P1NWE3)
  N(6)-carboxybiotinyl-L-lysyl-[protein] + acetyl-CoA = N(6)-biotinyl-L-lysyl-[protein] + malonyl-CoA [RHEA:54728]

Not placed at a step:
Other members. Genes: accC (GU926_02250, A0A6P1NWY8)
